Cofactor and Prosthetic Group Biosynthesis in Weissella kandleri DSM 20593
Subsystem of EMBL GEMs Weissella kandleri DSM 20593, a genome-scale metabolic model of Weissella kandleri DSM 20593. It holds 40 reactions and 27 genes.
The model file names no subsystems; reactions are grouped by the subsystem or pathway that their identifiers have in BiGG, VMH, KEGG or MetaCyc, so a group may be only a fragment of its pathway.

1. Dihydrofolate synthase, EC 6.3.2.17
   ATP + Dihydropteroate + L-Glutamate → ADP + 7,8-Dihydrofolate + H+ + Phosphate  (cytosol)
   Genes: WP_057753216.1

2. Dihydrofolate reductase, EC 1.5.1.3
   7,8-Dihydrofolate + H+ + NADPH ⇌ NADP+ + 5,6,7,8-Tetrahydrofolate  (cytosol)
   Genes: WP_057753716.1

3. Glutathione oxidoreductase, EC 1.8.1.7
   Oxidized glutathione + H+ + NADPH ⇌ 2 Reduced glutathione + NADP+  (cytosol)
   Genes: WP_057754974.1 or WP_057755139.1

4. GTP cyclohydrolase I, EC 3.5.4.16
   GTP + H2O → 2-Amino-4-hydroxy-6-(erythro-1,2,3-trihydroxypropyl)dihydropteridine triphosphate + Formate + H+  (cytosol)

5. Dihydroneopterin triphosphate pyrophosphatase, EC 3.6.1.67
   2-Amino-4-hydroxy-6-(erythro-1,2,3-trihydroxypropyl)dihydropteridine triphosphate + H2O → Dihydroneopterin monophosphate + H+ + Diphosphate  (cytosol)
   Genes: WP_057753744.1 or WP_057754527.1

6. Dihydroneopterin monophosphate dephosphorylase, EC 3.6.1.-
   Dihydroneopterin monophosphate + H2O → Dihydroneopterin + Phosphate  (cytosol)
   Genes: WP_057753744.1 or WP_057754527.1

7. GTP diphosphokinase, EC 2.7.6.5
   ATP + GTP → AMP + Guanosine 3'-diphosphate 5'-triphosphate + H+  (cytosol)
   Genes: WP_057753242.1 or WP_057753725.1

8. Guanosine 3'-diphosphate 5'-triphosphate 3'-diphosphatase, EC 3.1.7.2
   Guanosine 3'-diphosphate 5'-triphosphate + H2O → GTP + Diphosphate  (cytosol)

9. Hydroxyethylthiazole kinase, EC 2.7.1.50
   4-Methyl-5-(2-hydroxyethyl)-thiazole + ATP → 4-Methyl-5-(2-phosphoethyl)-thiazole + ADP + H+  (cytosol)
   Genes: WP_057754402.1

10. Thiamine-phosphate diphosphorylase, EC 2.5.1.3
   2-Methyl-4-amino-5-hydroxymethylpyrimidine diphosphate + 4-Methyl-5-(2-phosphoethyl)-thiazole + H+ → Diphosphate + Thiamin monophosphate  (cytosol)
   Genes: WP_057754405.1 or WP_057754408.1

11. Thiamine-phosphate kinase, EC 2.7.4.16
   ATP + Thiamin monophosphate → ADP + Thiamine diphosphate  (cytosol)

12. Acidphosphatase, EC 3.1.3.2
   2 H2O + Thiamine diphosphate → H+ + 2 Phosphate + Thiamin  (cytosol)

13. Hydroxymethylpyrimidine kinase (ATP), EC 2.7.1.49
   4-Amino-5-hydroxymethyl-2-methylpyrimidine + ATP → 4-Amino-2-methyl-5-phosphomethylpyrimidine + ADP + H+  (cytosol)
   Genes: WP_057754405.1 or WP_057754950.1

14. Phosphomethylpyrimidine kinase, EC 2.7.4.7
   4-Amino-2-methyl-5-phosphomethylpyrimidine + ATP → 2-Methyl-4-amino-5-hydroxymethylpyrimidine diphosphate + ADP  (cytosol)
   Genes: WP_057754405.1 or WP_057754950.1

15. Isopentenyl-diphosphate D-isomerase, EC 5.3.3.2
   Isopentenyl diphosphate ⇌ Dimethylallyl diphosphate  (cytosol)
   Genes: WP_057753668.1

16. Dimethylallyltranstransferase, EC 2.5.1.1
   Dimethylallyl diphosphate + Isopentenyl diphosphate → Geranyl diphosphate + Diphosphate  (cytosol)
   Genes: WP_057753228.1

17. Geranyltranstransferase, EC 2.5.1.10
   Geranyl diphosphate + Isopentenyl diphosphate → Farnesyl diphosphate + Diphosphate  (cytosol)
   Genes: WP_057753228.1

18. Octaprenyl pyrophosphate synthase, EC 2.5.1.90
   Farnesyl diphosphate + 5 Isopentenyl diphosphate → All-trans-Octaprenyl diphosphate + 5 Diphosphate  (cytosol)

19. 1,4-dihydroxy-2-naphthoate octaprenyltransferase
   1,4-Dihydroxy-2-naphthoate + All-trans-Octaprenyl diphosphate → 2-Demethylmenaquinone 8 + CO2 + H+ + Diphosphate  (cytosol)

20. NAD diphosphatase, EC 3.6.1.9
   H2O + NAD+ → AMP + 2 H+ + NMN  (cytosol)
   Genes: WP_057753630.1

21. Nicotinamide-nucleotide adenylyltransferase, EC 2.7.7.18
   ATP + H+ + NMN → NAD+ + Diphosphate  (cytosol)
   Genes: WP_057754672.1

22. NAD kinase, EC 2.7.1.23
   ATP + NAD+ → ADP + H+ + NADP+  (cytosol)
   Genes: WP_057753244.1

23. NADP phosphatase, EC 3.1.3.-
   H2O + NADP+ → NAD+ + Phosphate  (cytosol)

24. NAD synthase (nh3), EC 6.3.1.5
   ATP + Deamino-NAD+ + Ammonium → AMP + H+ + NAD+ + Diphosphate  (cytosol)
   Genes: WP_057753969.1

25. Nicotinamidase, EC 3.5.1.19
   H2O + Nicotinamide → Nicotinate + Ammonium  (cytosol)

26. Naphthoate synthase, EC 4.1.3.36
   O-Succinylbenzoyl-CoA → CoA + 1,4-Dihydroxy-2-naphthoate  (cytosol)

27. Pantothenate kinase, EC 2.7.1.33
   ATP + (R)-Pantothenate → D-4'-Phosphopantothenate + ADP + H+  (cytosol)
   Genes: WP_057753164.1 or WP_057754831.1

28. Phosphopantothenoylcysteine decarboxylase, EC 4.1.1.36
   N-((R)-4-Phosphopantothenoyl)-L-cysteine + H+ → CO2 + Pantetheine 4'-phosphate  (cytosol)
   Genes: WP_057755414.1

29. Pantetheine-phosphate adenylyltransferase, EC 2.7.7.3
   ATP + H+ + Pantetheine 4'-phosphate → Dephospho-CoA + Diphosphate  (cytosol)
   Genes: WP_057754988.1

30. Dephospho-CoA kinase, EC 2.7.1.24
   ATP + Dephospho-CoA → ADP + CoA + H+  (cytosol)
   Genes: WP_057753350.1

31. Riboflavin kinase, EC 2.7.1.26
   ATP + Riboflavin → ADP + FMN + H+  (cytosol)
   Genes: WP_057755381.1

32. FMN adenylyltransferase, EC 2.7.7.2
   ATP + FMN + H+ → FAD + Diphosphate  (cytosol)
   Genes: WP_057755381.1

33. D-alanine transaminase
   D-Alanine + Pyridoxal 5'-phosphate → Pyridoxamine 5'-phosphate + Pyruvate  (cytosol)
   Genes: WP_057754133.1

34. Pyridoxamine 5'-phosphate oxidase, EC 1.4.3.5
   H2O + O2 + Pyridoxamine 5'-phosphate → Hydrogen peroxide + Ammonium + Pyridoxal 5'-phosphate  (cytosol)
   Genes: WP_057756308.1

35. Alanine transaminase
   L-Alanine + Pyridoxal 5'-phosphate → Pyridoxamine 5'-phosphate + Pyruvate  (cytosol)
   Genes: WP_057754133.1

36. Iron-sulfur cluster damage (peroxide, spontaneous)
   2 [4Fe-4S] iron-sulfur cluster + 2 H+ + Hydrogen peroxide → 2 [3Fe-4S] damaged iron-sulfur cluster + 2 Fe3+ + 2 H2O  (cytosol)
   Genes: none (spontaneous)

37. Iron-sulfur cluster repair
   [3Fe-4S] damaged iron-sulfur cluster + Fe2+ → [4Fe-4S] iron-sulfur cluster  (cytosol)

38. Pyridoxine 5'-phosphate oxidase, EC 1.4.3.5
   O2 + Pyridoxine 5'-phosphate → Hydrogen peroxide + Pyridoxal 5'-phosphate  (cytosol)
   Genes: WP_057756308.1

39. Pyridoxine 5-phosphate phosphatase, EC 3.1.3.74
   H2O + Pyridoxine 5'-phosphate → Phosphate + Pyridoxine  (cytosol)
   Genes: WP_057753768.1

40. Pyridoxine kinase, EC 2.7.1.35
   ATP + Pyridoxine → ADP + H+ + Pyridoxine 5'-phosphate  (cytosol)